Organism: Gallus gallus

Inferred computationally, by protein orthology, from the curated human pathway; names of forms and residue numbers follow that pathway's proteins.

Steps (the source gives no order):

(1) Cleavage of the 3'-end of the Histone Pre-mRNA
Equation: Capped Intronless Histone pre-mRNA:CBC:ZFP100 Complex => U7 snRNP:ZNF473 + Mature intronless transcript derived Histone pre-mRNA:CBC complex
Location: nucleoplasm
Where:
  Capped Intronless Histone pre-mRNA:CBC:ZFP100 Complex = complex of U7 snRNP:ZNF473, Capped Intronless Histone pre-mRNA:CBC complex
  U7 snRNP:ZNF473 = complex of U7 snRNP-specific Sm core complex, Ghost homologue of ZNF473
  U7 snRNP-specific Sm core complex = complex of SNRPB, LSM10, SNRPE, U7 snRNA, SNRPGP15, LSM11, SNRPF, SNRPD3
  Capped Intronless Histone pre-mRNA:CBC complex = complex of Cap Binding Complex (CBC), Intronless Histone pre-mRNA
  Cap Binding Complex (CBC) = complex of NCBP1, NCBP2
  Mature intronless transcript derived Histone pre-mRNA:CBC complex = complex of Mature Intronless transcript derived Histone mRNA, Cap Binding Complex (CBC)
Evidence (PubMed): 8479907
Follows, from another pathway: Recruitment of U7 snRNP:ZFP100 complex to the Histone Pre-mRNA
Leads on, in another pathway, to: Docking of Mature Histone mRNA complex:TAP at the NPC

(2) Cleavage of the 3'-end of Replication Dependent Histone Pre-mRNA
Equation: Capped Intronless Histone pre-mRNA:CBP80:CBP20:SLBP:ZFP100 Complex => U7 snRNP:ZNF473 + Mature Intronless transcript derived Histone mRNA:SLBP:CBP80:CBP20
Location: nucleoplasm
Where:
  Capped Intronless Histone pre-mRNA:CBP80:CBP20:SLBP:ZFP100 Complex = complex of U7 snRNP:ZNF473, Capped Intronless Histone pre-mRNA:CBP80:CBP20:SLBP
  Capped Intronless Histone pre-mRNA:CBP80:CBP20:SLBP = complex of SLBP, Capped Intronless Histone pre-mRNA:CBC complex
  Mature Intronless transcript derived Histone mRNA:SLBP:CBP80:CBP20 = complex of Mature Intronless transcript derived Histone mRNA, NCBP1, SLBP, NCBP2
Evidence (PubMed): 8479907
Follows, from another pathway: Recruitment of U7 snRNP:ZFP100 complex to the SLBP Bound Pre-mRNA
Leads on, in another pathway, to: Docking of Mature Replication Dependent Histone mRNA with the NPC

Genes (10): LSM10, LSM11, NCBP1, NCBP2, SLBP, SNRPB, SNRPD3, SNRPE, SNRPF, SNRPGP15

Pathway: RNA Polymerase II Transcription Termination
Reactome R-GGA-73856; GO: termination of RNA polymerase II transcription (GO:0006369)

Part of: RNA Polymerase II Transcription